Hydrogen sulfide biosynthesis in Streptomyces scopuliridis RB72

Class: Sulfur metabolism. Proteins placed by automatic annotation (unreviewed entries).

Sub-pathway: sulfite from sulfate
Step 2 of 3: adenylyl-sulfate kinase (EC 2.7.1.25). Genes: cysC (Y717_34240, A0A2T7TBC5)
  adenosine 5'-phosphosulfate + ATP = 3'-phosphoadenylyl sulfate + ADP + H(+) [RHEA:24152]
